L-tryptophan biosynthesis in Bifidobacterium stellenboschense

Class: Amino-acid biosynthesis. Proteins placed by automatic annotation (unreviewed entries).

Sub-pathway: L-tryptophan from chorismate
Step 1 of 5: anthranilate synthase (EC 4.1.3.27). Genes: trpE (BSTEL_0122, A0A087DPF1)
  chorismate + L-glutamine = anthranilate + pyruvate + L-glutamate + H(+) [RHEA:21732]
Step 2 of 5: anthranilate phosphoribosyltransferase (EC 2.4.2.18). Genes: trpD (BSTEL_1543, A0A087DIT2)
  N-(5-phospho-beta-D-ribosyl)anthranilate + diphosphate = 5-phospho-alpha-D-ribose 1-diphosphate + anthranilate [RHEA:11768]
Step 5 of 5: tryptophan synthase (EC 4.2.1.20). Genes: trpA (BSTEL_0182, A0A087DPL1)
  (1S,2R)-1-C-(indol-3-yl)glycerol 3-phosphate + L-serine = D-glyceraldehyde 3-phosphate + L-tryptophan + H2O [RHEA:10532]
Step 5 of 5: tryptophan synthase (EC 4.2.1.20); indole-3-glycerol-phosphate synthase (EC 4.1.1.48). Genes: trpB (BSTEL_0181, A0A087DPL0)
  (1S,2R)-1-C-(indol-3-yl)glycerol 3-phosphate + L-serine = D-glyceraldehyde 3-phosphate + L-tryptophan + H2O [RHEA:10532]
  1-(2-carboxyphenylamino)-1-deoxy-D-ribulose 5-phosphate + H(+) = (1S,2R)-1-C-(indol-3-yl)glycerol 3-phosphate + CO2 + H2O [RHEA:23476]
